Tryptophan metabolism in unclassified Clostridiales 4 (metagenomic species pangenome msp_0966)
Subsystem of Gut microbiome atlas model msp_0966, a genome-scale metabolic model of unclassified Clostridiales 4 (metagenomic species pangenome msp_0966). It holds 3 reactions.
The model file names no subsystems; reactions are grouped by the subsystem or pathway that their identifiers have in BiGG, VMH, KEGG or MetaCyc, so a group may be only a fragment of its pathway.

1. L-Kynurenine:2-oxoglutarate aminotransferase (rxn01435), EC 2.6.1.7
   2-Oxoglutarate + L-Kynurenine ⇌ L-Glutamate + 4-(2-Aminophenyl)-2,4-dioxobutanoate  (cytosol)

2. 3-Hydroxy-L-kynurenine:2-oxoglutarate aminotransferase (rxn02912), EC 2.6.1.7
   2-Oxoglutarate + 3-Hydroxy-L-kynurenine ⇌ L-Glutamate + 4-(2-Amino-3-hydroxyphenyl)-2,4-dioxobutanoate  (cytosol)

3. Indole-3-acetamide amidohydrolase (rxn02222), EC 3.5.1.4
   H2O + Indole-3-acetamide → NH3 + Indoleacetate  (cytosol)